# beta-Alanine metabolism - Lacrimispora xylanolytica
KEGG pathway lxa00410
Organism: Lacrimispora xylanolytica (Prokaryotes > Bacteria > Clostridia > Lacrimispora)
Projected from a reference pathway through KEGG orthologs, so not all of it need apply to this organism.
Class: Metabolism > Metabolism of other amino acids

[Pyrimidine degradation, uracil => beta-alanine, thymine => 3-aminoisobutanoate (module M00046, partly present)]
Step 1: Uracil <=> 5,6-Dihydrouracil. 5,6-Dihydrouracil + NAD+ <=> Uracil + NADH + H+ (R00977, EC 1.3.1.1). Catalysed by dihydropyrimidine dehydrogenase (NAD+) subunit PreA: preA (OW255_09855).
Step 2: 5,6-Dihydrouracil <=> 3-Ureidopropionate. 5,6-Dihydrouracil + H2O <=> 3-Ureidopropionate (R02269, EC 3.5.2.2). Catalysed by dihydropyrimidinase: hydA (OW255_09850).
Step 3: 3-Ureidopropionate <=> beta-Alanine. 3-Ureidopropionate + H2O <=> beta-Alanine + CO2 + Ammonia (R00905, EC 3.5.1.6). Catalysed by beta-ureidopropionase / N-carbamoyl-L-amino-acid hydrolase: OW255_09860.
Step 4: New starting compound: Thymine => (R)-5,6-Dihydrothymine. (R)-5,6-Dihydrothymine + NAD+ <=> Thymine + NADH + H+ (R11026, EC 1.3.1.1). Catalysed by dihydropyrimidine dehydrogenase (NAD+) subunit PreA: preA.
Step 5: (R)-5,6-Dihydrothymine => (R)-3-Ureidoisobutyrate. (R)-5,6-Dihydrothymine + H2O <=> (R)-3-Ureidoisobutyrate (R03055, EC 3.5.2.2). Catalysed by dihydropyrimidinase: hydA.
Step 6: (R)-3-Ureidoisobutyrate => (R)-3-Amino-2-methylpropanoate. (R)-3-Ureidoisobutyrate + H2O <=> (R)-3-Amino-2-methylpropanoate + CO2 + Ammonia (R04666, EC 3.5.1.6). Catalysed by beta-ureidopropionase / N-carbamoyl-L-amino-acid hydrolase: OW255_09860.

[Further reactions]
  Propanoyl-CoA <=> Propenoyl-CoA. Electron-transferring flavoprotein + Propanoyl-CoA <=> Reduced electron-transferring flavoprotein + Propenoyl-CoA (R04432, EC 1.3.8.1). Catalysed by butyryl-CoA dehydrogenase: OW255_07595.
  beta-Alanine <=> 3-Oxopropanoate. beta-Alanine + 2-Oxoglutarate <=> 3-Oxopropanoate + L-Glutamate (R00908, EC 2.6.1.120, 2.6.1.19). Catalysed by 4-aminobutyrate aminotransferase / (S)-3-amino-2-methylpropionate transaminase / 5-aminovalerate transaminase: OW255_02630; beta-alanine---2-oxoglutarate transaminase: OW255_09820.
  3-Aminopropanal => beta-Alanine. 3-Aminopropanal + NAD+ + H2O <=> beta-Alanine + NADH + H+ (R00904, EC 1.2.1.3). Catalysed by aldehyde dehydrogenase (NAD+): OW255_01500.
  4-Aminobutyraldehyde => 4-Aminobutanoate. 4-Aminobutyraldehyde + NAD+ + H2O <=> 4-Aminobutanoate + NADH + H+ (R02549, EC 1.2.1.3). Catalysed by aldehyde dehydrogenase (NAD+): OW255_01500.
